GDP-L-fucose biosynthesis via de novo pathway in Halocynthiibacter styelae

Class: Nucleotide-sugar biosynthesis. Proteins placed by automatic annotation (unreviewed entries).

Sub-pathway: GDP-L-fucose from GDP-alpha-D-mannose
Step 2 of 2: GDP-L-fucose synthase (EC 1.1.1.271). Genes: fcl (H1D41_15195, A0A8J7IY38)
  GDP-beta-L-fucose + NADP(+) = GDP-4-dehydro-alpha-D-rhamnose + NADPH + H(+) [RHEA:18885]
